Organism: Manihot esculenta
Source: MapMan bin assignment (MapMan store resource 540)

Genes assigned to this bin (1):
- LOC110630503 (regulator of G-protein signaling 1)

MapMan bin: Multi-process regulation > G-protein-dependent signalling > regulatory protein (RGS1) of G-protein signalling
Identifier: 27.9.3
Parent bin: Multi-process regulation > G-protein-dependent signalling
